# RNA processing > RNA modification > tRNA methylation > tRNA cytidine-methyltransferase (TRM140)

Organism: Panicum hallii
Source: MapMan bin assignment (PLAZA 5.0)

Genes assigned to this bin (1):
- Pahal.9G609000

Identifier: 16.5.7.13
Parent bin: RNA processing > RNA modification > tRNA methylation
